One subsystem of EMBL GEMs Paracoccus tibetensis CGMCC 1 8925, a genome-scale metabolic model of Paracoccus tibetensis CGMCC 1 8925: 17 reactions and 15 genes.
The model file names no subsystems; reactions are grouped by the subsystem or pathway that their identifiers have in BiGG, VMH, KEGG or MetaCyc, so a group may be only a fragment of its pathway.

1. Acetolactate synthase, EC 2.2.1.6
   H+ + 2 Pyruvate => (S)-2-Acetolactate + CO2  (cytosol)
   Genes: WP_090739640.1 and WP_090739641.1

2. Ketol-acid reductoisomerase (2,3-dihydroxy-3-methylbutanoate), EC 1.1.1.86
   (R)-2,3-Dihydroxy-3-methylbutanoate + NADP+ <=> (S)-2-Acetolactate + H+ + NADPH  (cytosol)
   Genes: WP_090742721.1

3. Dihydroxy-acid dehydratase (2,3-dihydroxy-3-methylbutanoate), EC 4.2.1.9
   (R)-2,3-Dihydroxy-3-methylbutanoate => 3-Methyl-2-oxobutanoate + H2O  (cytosol)
   Genes: WP_090740375.1 or WP_090742726.1 or WP_090744619.1

4. 2-isopropylmalate synthase, EC 2.3.3.13
   3-Methyl-2-oxobutanoate + Acetyl-CoA + H2O => 3-Carboxy-3-hydroxy-4-methylpentanoate + CoA + H+  (cytosol)
   Genes: WP_090746595.1

5. 2-isopropylmalate hydratase, EC 4.2.1.33
   2-Isopropylmaleate + H2O <=> 3-Carboxy-3-hydroxy-4-methylpentanoate  (cytosol)
   Genes: WP_090745361.1 or (WP_090745355.1 and WP_090745361.1)

6. Valine dehydrogenase, EC 1.4.1.23, 1.4.1.9
   H2O + NAD+ + L-Valine <=> 3-Methyl-2-oxobutanoate + H+ + NADH + Ammonium  (cytosol)
   Genes: WP_090739863.1

7. Valine transaminase, EC 2.6.1.6
   2-Oxoglutarate + L-Valine <=> 3-Methyl-2-oxobutanoate + L-Glutamate  (cytosol)
   Genes: WP_090745508.1

8. Isoleucine transaminase, EC 2.6.1.42
   2-Oxoglutarate + L-Isoleucine <=> (S)-3-Methyl-2-oxopentanoate + L-Glutamate  (cytosol)
   Genes: WP_090745508.1

9. Leucine transaminase (irreversible), EC 2.6.1.67
   4-Methyl-2-oxopentanoate + L-Glutamate => 2-Oxoglutarate + L-Leucine  (cytosol)
   Genes: WP_090745508.1 or WP_090745743.1

10. L leucine dehydrogenase, EC 1.4.1.9
   H2O + L-Leucine + NAD+ <=> 4-Methyl-2-oxopentanoate + H+ + NADH + Ammonium  (cytosol)
   Genes: WP_090739863.1

11. 3-isopropylmalate dehydrogenase, EC 1.1.1.85
   3-Carboxy-2-hydroxy-4-methylpentanoate + NAD+ => 3-Carboxy-4-methyl-2-oxopentanoate + H+ + NADH  (cytosol)
   Genes: WP_090741208.1

12. 2-Oxo-4-methyl-3-carboxypentanoate decarboxylation, EC 1.1.1.85
   3-Carboxy-4-methyl-2-oxopentanoate + H+ => 4-Methyl-2-oxopentanoate + CO2  (cytosol)
   Genes: none (spontaneous)

13. 3-isopropylmalate dehydratase, EC 4.2.1.33
   3-Carboxy-2-hydroxy-4-methylpentanoate <=> 2-Isopropylmaleate + H2O  (cytosol)
   Genes: WP_090745361.1 or (WP_090745355.1 and WP_090745361.1)

14. L-threonine deaminase, EC 4.3.1.19
   L-Threonine => 2-Oxobutanoate + Ammonium  (cytosol)
   Genes: WP_090742320.1 or WP_090748143.1

15. 2-aceto-2-hydroxybutanoate synthase, EC 2.2.1.6
   2-Oxobutanoate + H+ + Pyruvate => (S)-2-Aceto-2-hydroxybutanoate + CO2  (cytosol)
   Genes: WP_090739640.1 and WP_090739641.1

16. Ketol-acid reductoisomerase (2-Acetolactate), EC 1.1.1.86
   (S)-2-Aceto-2-hydroxybutanoate + H+ + NADPH <=> (R)-2,3-Dihydroxy-3-methylpentanoate + NADP+  (cytosol)
   Genes: WP_090742721.1

17. Dihydroxy-acid dehydratase (2,3-dihydroxy-3-methylpentanoate), EC 4.2.1.9
   (R)-2,3-Dihydroxy-3-methylpentanoate => (S)-3-Methyl-2-oxopentanoate + H2O  (cytosol)
   Genes: WP_090740375.1 or WP_090742726.1 or WP_090744619.1

Subsystem: Valine, leucine, and isoleucine metabolism